Organism: Thermomonas aquatica. Proteins placed by automatic annotation (unreviewed entries).

Member: tRNA (guanine(46)-N(7))-methyltransferase (EC 2.1.1.33). Genes: trmB (FHQ07_11295, A0A5B7ZS63)
  guanosine(46) in tRNA + S-adenosyl-L-methionine = N(7)-methylguanosine(46) in tRNA + S-adenosyl-L-homocysteine [RHEA:42708]

Pathway: N(7)-methylguanine-tRNA biosynthesis (trna modification) in Thermomonas aquatica.
